Citrulline-nitric oxide cycle

Organism: Vicia faba var. faba
Source: Plant Reactome R-VFA-5633340; GO: nitric oxide biosynthetic process (GO:0006809)

Inferred computationally, by protein orthology, from the curated rice pathway; names of forms and residue numbers follow that pathway's proteins.

Part of: Amino acid metabolism

Steps (the source gives no order; links and order are inferred where one step's product is used by another):

Step 1: L-arginine+NADPH+H++oxygen->L-citrulline+nitric oxide+NADP++H2O
Reaction: L-Arg + NADPH + H+ + O2 => L-Cit + NO + NADP+ + H2O
Location: plastid stroma
Catalyst: Vfaba.Hedin2.R1.6g004320, nitric-oxide synthase activity (EC 1.14.13.39)
Where:
  L-Arg = L-argininium(1+)
  L-Cit = L-citrulline zwitterion
  NO = nitric oxide
Next: step 2

Step 2: Conversion of L-citrulline to L-argininosuccinate
Reaction: L-Asp + L-Cit + ATP => N-(L-Arginino)succinate + PPi + adenosine 5'-monophosphate
Location: plastid stroma
Catalyst: Vfaba.Hedin2.R1.4g148960, argininosuccinate synthase activity (EC 6.3.4.5)
Where:
  L-Asp = L-aspartate(1-)
  N-(L-Arginino)succinate = (N(omega)-L-arginino)succinate(1-)
Follows, from another pathway: Conversion of L-Ornithine to L-citrulline (in Arginine biosynthesis)

Participating genes (2): Vfaba.Hedin2.R1.4g148960, Vfaba.Hedin2.R1.6g004320